EMBL GEMs Pelagibaca bermudensis HTCC2601: Exchange and demand reactions
Organism: Pelagibaca bermudensis HTCC2601
167 reactions.

Boundary reactions, extracellular space, both ways: D-Glucose; H2O; 2',3'-Cyclic AMP; 2',3'-Cyclic CMP; 2',3'-Cyclic GMP; 2',3'-Cyclic UMP; H+; L-Leucine; 3'-AMP; 3'-cmp; 3'-GMP; 3-Methylbutanoic acid; 3'-UMP; 4-Hydroxybenzoate; L-Alanine; Chloride; Dextrin; L Arabinitol; Acetaldehyde; Acetate; Choline; Phosphate; Adenosine; Ammonium; Agmatine; L-Malate; L-Asparagine; D-Alanine; L-Glutamine; Glycine; L-Threonine; L-Arginine; Allantoin; Cys-Gly; Maltose; N-Acetyl-D-glucosamine(anhydrous)N-Acetylmuramic acid; D Arabinose; Fe3+; L-Lysine; Ornithine; Arsenite; Arsenate; Potassium; L-Proline; Methanol; Butanesulfonate; Butyrate (n-C4:0); Benzoate; Calcium; 1,5-Diaminopentane; Choline sulfate; Citrate; Magnesium; Mn2+; Co2+; Zinc; Succinate; Formate; Oxalate; CO2; Cu2+; Cu+; O2; L-Glutamate; Cytidine; Decanoate (n-C10:0); D-Lactate; Dimethyl sulfide; Dimethyl sulfoxide; Deoxyribose; D-Serine; Ethanol; H2; Fe2+; Enterochelin; Fe-enterobactin; Ferulate; Formamide; D-Fructose; Fumarate; Sn-Glycero-3-phosphocholine; Sn-Glycero-3-phospho-1-inositol; Glycerophosphoserine; D-Galactonate; D Galactarate; D-Galactarate; Galactitol; Reduced glutathione; D-Gluconate; D-Glucuronate; Glycerol 3-phosphate; Glycine betaine; Glycerol 2-phosphate; Glycerol; Guanosine; Guanine; Hydrogen sulfide; Hexanesulfonate; L-Histidine; 4-Hydroxyphenylacetate; Hypoxanthine; Hexanoate (n-C6:0); Taurine; Isobutyrate; L-Idonate; L-Isoleucine; Myo-Inositol; KDO(2)-lipid IV(A); Lactose; KDO(2)-lipid (A); Laminaribiose; Laminarin (n=30 repeat units, beta -1,3 glc); L-Lyxose; D-Malate; Maltoheptaose; Two linked disacharide pentapeptide murein units (uncrosslinked, middle of chain); Two disacharide linked murein units, pentapeptide crosslinked tetrapeptide (A2pm->D-ala) (middle of chain); Three disacharide linked murein units (pentapeptide crosslinked tetrapeptide (A2pm->D-ala) tetrapeptide corsslinked tetrapeptide (A2pm->D-ala)) (middle of chain); Two disacharide linked murein units, tetrapeptide corsslinked tetrapeptide (A2pm->D-ala) (middle of chain); Three disacharide linked murein units (tetrapeptide crosslinked tetrapeptide (A2pm->D-ala) & tetrapeptide corsslinked tetrapeptide (A2pm->D-ala)) (middle of chain); Two linked disacharide pentapeptide and tetrapeptide murein units (uncrosslinked, middle of chain); Two linked disacharide tetrapeptide murein units (uncrosslinked, middle of chain); Two linked disacharide tetrapeptide and tripeptide murein units (uncrosslinked, middle of chain); Two linked disacharide pentapeptide and tripeptide murein units (uncrosslinked, middle of chain); L-Methionine; Molybdate; Undecaprenyl diphosphate; Methanesulfonate; Nitrite; Nitrate; Uridine; Octanoate (n-C8:0); Phenylacetic acid; Propionate (n-C3:0); L-Prolinylglycine; Psicoselysine; Putrescine; Pyruvate; Sulfate; Urate; L-Valine; Ribitol; Spermidine; Urea; D-Ribose; L-Rhamnose; Salmochelin-S4-Fe-III; Salmochelin-S4; D-Sorbitol; Shikimate.

Boundary reactions, extracellular space, both ways: Sulfur; L-tartrate; Toluene; Trehalose; Thiosulfate; Undecaprenyl phosphate; Uracil; Xanthine; D-Xylose.

Boundary reactions, cytosol, leaves the system: 2-Octaprenyl-6-hydroxyphenol; P-Cresol; 4-Hydroxy-benzyl alcohol; 5'-deoxyribose; Bis-molybdopterin guanine dinucleotide; Heme O; Lipoate (protein bound); Siroheme.